Other types of O-glycan biosynthesis - Citricoccus muralis
KEGG pathway cmua00514
Organism: Citricoccus muralis (Prokaryotes > Bacteria > Actinomycetota > Citricoccus)
Genes are placed on KEGG's reference pathway by orthology. The organism may not use every step.
Class: Metabolism > Glycan biosynthesis and metabolism

[Reactions]
* Dolichyl phosphate D-mannose + [Protein]-L-serine <=> Dolichyl phosphate + G13027 (R07620, EC 2.4.1.109). Catalysed by dolichyl-phosphate-mannose-protein mannosyltransferase: P8192_04625.
